Protoporphyrin-IX biosynthesis in Serendipita indica DSM 11827

Class: Porphyrin-containing compound metabolism. Proteins placed by automatic annotation (unreviewed entries).

Sub-pathway: 5-aminolevulinate from glycine
Step 1 of 1: 5-aminolevulinate synthase (EC 2.3.1.37). Genes: PIIN_01058 (G4T7C1)
  succinyl-CoA + glycine + H(+) = 5-aminolevulinate + CO2 + CoA [RHEA:12921]

Sub-pathway: coproporphyrinogen-III from 5-aminolevulinate
Step 1 of 4: porphobilinogen synthase (EC 4.2.1.24). Genes: PIIN_02977 (G4U2F9)
  2 5-aminolevulinate = porphobilinogen + 2 H2O + H(+) [RHEA:24064]
Step 4 of 4: uroporphyrinogen decarboxylase (EC 4.1.1.37). Genes: PIIN_03597 (G4TED5)
  uroporphyrinogen III + 4 H(+) = coproporphyrinogen III + 4 CO2 [RHEA:19865]

Sub-pathway: protoporphyrin-IX from protoporphyrinogen-IX
Step 1 of 1: protoporphyrinogen oxidase (EC 1.3.3.4). Genes: PIIN_02694 (G4TBY2)
  protoporphyrinogen IX + 3 O2 = protoporphyrin IX + 3 H2O2 [RHEA:25576]

Not placed at a step:
Other members. Genes: PIIN_02250 (G4TAM9), PIIN_05790 (G4TKL7), PIIN_11318 (G4U198)
